RNA processing > RNA 3'-end processing > mRNA polyadenylation > Cleavage Stimulatory Factor (CstF) complex > component CstF77/Rna14
Capsicum annuum, MapMan bin assignment (PLAZA 5.0)

Identifier: 16.3.1.3.1
Parent bin: RNA processing > RNA 3'-end processing > mRNA polyadenylation > Cleavage Stimulatory Factor (CstF) complex

Genes assigned to this bin (2):
- CAN.G606.11
- CAN.G606.10
